Transport, periplasmatic in Pantoea sp YR343 (part 2 of 2)
Subsystem of AGORA2 Pantoea sp YR343, a genome-scale metabolic model of Pantoea sp YR343, version 2.01. It holds 389 reactions.
Reactions are grouped by the subsystem they have in other AGORA2 strains.

195. Glycyl-L-methionine diffusion extracellular to periplasm
   Glycyl-L-methionine [extracellular] ⇌ Glycyl-L-methionine [periplasm]

196. Glycyl-L-methionine transport via ABC system, periplasmatic
   ATP [cytoplasm] + Glycyl-L-methionine [periplasm] + Water [cytoplasm] → ADP [cytoplasm] + Glycyl-L-methionine [cytoplasm] + proton [cytoplasm] + hydrogenphosphate [cytoplasm]

197. Glycylphenylalanine diffusion extracellular to periplasm
   Glycylphenylalanine [extracellular] ⇌ Glycylphenylalanine [periplasm]

198. Glycyl-L-phenylalanine transport via ABC system, periplasmatic
   ATP [cytoplasm] + Glycylphenylalanine [periplasm] + Water [cytoplasm] → ADP [cytoplasm] + Glycylphenylalanine [cytoplasm] + proton [cytoplasm] + hydrogenphosphate [cytoplasm]

199. Glycylproline diffusion extracellular to periplasm
   Glycylproline [extracellular] ⇌ Glycylproline [periplasm]

200. Glycyl-L-proline transport via ABC system, periplasmatic
   ATP [cytoplasm] + Glycylproline [periplasm] + Water [cytoplasm] → ADP [cytoplasm] + Glycylproline [cytoplasm] + proton [cytoplasm] + hydrogenphosphate [cytoplasm]

201. Glycyl-L-tyrosine diffusion extracellular to periplasm
   Glycyl-L-tyrosine [extracellular] ⇌ Glycyl-L-tyrosine [periplasm]

202. Glycyl-L-tyrosine transport via ABC system, periplasmatic
   ATP [cytoplasm] + Glycyl-L-tyrosine [periplasm] + Water [cytoplasm] → ADP [cytoplasm] + Glycyl-L-tyrosine [cytoplasm] + proton [cytoplasm] + hydrogenphosphate [cytoplasm]

203. Glycine diffusion extracellular to periplasm
   Glycine [extracellular] ⇌ Glycine [periplasm]

204. Glycine Reversible Transport via Proton Symport, periplasmatic
   Glycine [periplasm] + proton [periplasm] ⇌ Glycine [cytoplasm] + proton [cytoplasm]

205. Guanosine diffusion extracellular to periplasm
   Guanosine [extracellular] ⇌ Guanosine [periplasm]

206. Guanosine Transport in via Proton Symport Reversible, periplasmatic
   Guanosine [periplasm] + proton [periplasm] ⇌ Guanosine [cytoplasm] + proton [cytoplasm]

207. Water diffusion extracellular to periplasm
   Water [extracellular] ⇌ Water [periplasm]

208. H2O Transport via Diffusion, periplasmatic
   Water [periplasm] ⇌ Water [cytoplasm]

209. Hexadecanoate (n-C16:0) diffusion extracellular to periplasm
   Hexadecanoate (n-C16:0) [extracellular] ⇌ Hexadecanoate (n-C16:0) [periplasm]

210. Hexadecanoate transport via proton symport, periplasmatic
   proton [periplasm] + Hexadecanoate (n-C16:0) [periplasm] → proton [cytoplasm] + Hexadecanoate (n-C16:0) [cytoplasm]

211. hexanesulfonate diffusion extracellular to periplasm
   hexanesulfonate [extracellular] ⇌ hexanesulfonate [periplasm]

212. hexanesulfonate transport via ABC system, periplasmatic
   ATP [cytoplasm] + Water [cytoplasm] + hexanesulfonate [periplasm] → ADP [cytoplasm] + proton [cytoplasm] + hexanesulfonate [cytoplasm] + hydrogenphosphate [cytoplasm]

213. Mercury (Hg+2) ABC transporter, periplasmatic
   ATP [cytoplasm] + Water [cytoplasm] + Hg2+ [cytoplasm] → ADP [cytoplasm] + proton [cytoplasm] + Hg2+ [periplasm] + hydrogenphosphate [cytoplasm]

214. Hg2+ diffusion extracellular to periplasm
   Hg2+ [extracellular] ⇌ Hg2+ [periplasm]

215. L-histidine diffusion extracellular to periplasm
   L-histidine [extracellular] ⇌ L-histidine [periplasm]

216. L-histidine transport via ABC system, periplasmatic, EC 3.6.3.21
   ATP [cytoplasm] + Water [cytoplasm] + L-histidine [periplasm] → ADP [cytoplasm] + proton [cytoplasm] + L-histidine [cytoplasm] + hydrogenphosphate [cytoplasm]

217. Hypoxanthine diffusion extracellular to periplasm
   Hypoxanthine [extracellular] ⇌ Hypoxanthine [periplasm]

218. Hypoxanthine transport irreversible, periplasmatic
   Hypoxanthine [periplasm] → Hypoxanthine [cytoplasm]

219. proton diffusion extracellular to periplasm
   proton [extracellular] ⇌ proton [periplasm]

220. L-Idonate diffusion extracellular to periplasm
   L-Idonate [extracellular] ⇌ L-Idonate [periplasm]

221. L-idonate transport via proton symport, reversible, periplasmatic, EC 3.6.3
   proton [periplasm] + L-Idonate [periplasm] ⇌ proton [cytoplasm] + L-Idonate [cytoplasm]

222. L-isoleucine diffusion extracellular to periplasm
   L-isoleucine [extracellular] ⇌ L-isoleucine [periplasm]

223. L-isoleucine transport via ABC system, periplasmatic
   ATP [cytoplasm] + Water [cytoplasm] + L-isoleucine [periplasm] → ADP [cytoplasm] + proton [cytoplasm] + L-isoleucine [cytoplasm] + hydrogenphosphate [cytoplasm]

224. L-isoleucine reversible transport via proton symport, periplasmatic
   proton [periplasm] + L-isoleucine [periplasm] ⇌ proton [cytoplasm] + L-isoleucine [cytoplasm]

225. myo-inositol diffusion extracellular to periplasm
   myo-inositol [extracellular] ⇌ myo-inositol [periplasm]

226. Transport of Inositol via Proton Symport, periplasmatic
   proton [periplasm] + myo-inositol [periplasm] ⇌ proton [cytoplasm] + myo-inositol [cytoplasm]

227. Inosine diffusion extracellular to periplasm
   Inosine [extracellular] ⇌ Inosine [periplasm]

228. Inosine Transport in via Proton Symport, Reversible, periplasmatic
   proton [periplasm] + Inosine [periplasm] ⇌ proton [cytoplasm] + Inosine [cytoplasm]

229. Isethionic acid diffusion extracellular to periplasm
   Isethionic acid [extracellular] ⇌ Isethionic acid [periplasm]

230. isethionate transport via ABC system, periplasmatic
   ATP [cytoplasm] + Water [cytoplasm] + Isethionic acid [periplasm] → ADP [cytoplasm] + proton [cytoplasm] + Isethionic acid [cytoplasm] + hydrogenphosphate [cytoplasm]

231. potassium diffusion extracellular to periplasm
   potassium [extracellular] ⇌ potassium [periplasm]

232. potassium transport via uniport reversible (facilitated diffusion), periplasmatic
   potassium [periplasm] ⇌ potassium [cytoplasm]

233. potassium proton antiporter irreversible, periplasmatic
   proton [periplasm] + potassium [cytoplasm] → proton [cytoplasm] + potassium [periplasm]

234. Lactulose diffusion extracellular to periplasm
   Lactulose [extracellular] ⇌ Lactulose [periplasm]

235. D-lactate diffusion extracellular to periplasm
   D-lactate [extracellular] ⇌ D-lactate [periplasm]

236. D-Lactate Transport via Proton Symport, periplasmatic
   proton [periplasm] + D-lactate [periplasm] ⇌ proton [cytoplasm] + D-lactate [cytoplasm]

237. L-cysteate(1-) diffusion extracellular to periplasm
   L-cysteate(1-) [extracellular] ⇌ L-cysteate(1-) [periplasm]

238. L-cysteate transport via ABC system, periplasmatic
   L-cysteate(1-) [periplasm] + ATP [cytoplasm] + Water [cytoplasm] → L-cysteate(1-) [cytoplasm] + ADP [cytoplasm] + proton [cytoplasm] + hydrogenphosphate [cytoplasm]

239. L-leucine diffusion extracellular to periplasm
   L-leucine [extracellular] ⇌ L-leucine [periplasm]

240. L-leucine transport via ABC system, periplasmatic
   ATP [cytoplasm] + Water [cytoplasm] + L-leucine [periplasm] → ADP [cytoplasm] + proton [cytoplasm] + L-leucine [cytoplasm] + hydrogenphosphate [cytoplasm]

241. L-leucine reversible transport via proton symport, periplasmatic
   proton [periplasm] + L-leucine [periplasm] ⇌ proton [cytoplasm] + L-leucine [cytoplasm]

242. L-lysine diffusion extracellular to periplasm
   L-lysine [extracellular] ⇌ L-lysine [periplasm]

243. L-lysine transport via ABC system, periplasmatic, EC 3.6.3.21
   ATP [cytoplasm] + Water [cytoplasm] + L-lysine [periplasm] → ADP [cytoplasm] + proton [cytoplasm] + L-lysine [cytoplasm] + hydrogenphosphate [cytoplasm]

244. L-lysine reversible transport via proton symport, periplasmatic
   proton [periplasm] + L-lysine [periplasm] ⇌ proton [cytoplasm] + L-lysine [cytoplasm]

245. L-lysine transport out via proton antiport (cytoplasm to extracellular), periplasmatic
   proton [periplasm] + L-lysine [cytoplasm] → proton [cytoplasm] + L-lysine [periplasm]

246. Maltohexaose diffusion extracellular to periplasm
   Maltohexaose [extracellular] ⇌ Maltohexaose [periplasm]

247. maltohexaose transport via ABC system, periplasmatic
   ATP [cytoplasm] + Water [cytoplasm] + Maltohexaose [periplasm] → ADP [cytoplasm] + proton [cytoplasm] + Maltohexaose [cytoplasm] + hydrogenphosphate [cytoplasm]

248. maltotriose diffusion extracellular to periplasm
   maltotriose [extracellular] ⇌ maltotriose [periplasm]

249. Maltotriose transport via ABC system, periplasmatic, EC 3.6.3
   ATP [cytoplasm] + Water [cytoplasm] + maltotriose [periplasm] → ADP [cytoplasm] + proton [cytoplasm] + maltotriose [cytoplasm] + hydrogenphosphate [cytoplasm]

250. Maltose diffusion extracellular to periplasm
   Maltose [extracellular] ⇌ Maltose [periplasm]

251. maltose transport via ABC system, periplasmatic, EC 3.6.3.19
   ATP [cytoplasm] + Water [cytoplasm] + Maltose [periplasm] → ADP [cytoplasm] + proton [cytoplasm] + Maltose [cytoplasm] + hydrogenphosphate [cytoplasm]

252. maltose transport via PEP:Pyr PTS, periplasmatic
   Maltose [periplasm] + Phosphoenolpyruvate [cytoplasm] → Maltose 6-phosphate [cytoplasm] + Pyruvate [cytoplasm]

253. (S)-malate(2-) diffusion extracellular to periplasm
   L-malate [extracellular] ⇌ L-malate [periplasm]

254. na1[c]/malate symporter, periplasmatic
   L-malate [periplasm] + Sodium [periplasm] ⇌ L-malate [cytoplasm] + Sodium [cytoplasm]

255. L-malate reversible transport via proton symport, periplasmatic
   proton [periplasm] + L-malate [periplasm] ⇌ proton [cytoplasm] + L-malate [cytoplasm]

256. Malate transport via proton symport (2 H), periplasmatic
   2 proton [periplasm] + L-malate [periplasm] → 2 proton [cytoplasm] + L-malate [cytoplasm]

257. D-Mannose 6-phosphate diffusion extracellular to periplasm
   D-Mannose 6-phosphate [extracellular] ⇌ D-Mannose 6-phosphate [periplasm]

258. Mannose-6-phosphate transport via phosphate antiport, periplasmatic
   D-Mannose 6-phosphate [periplasm] + 2 hydrogenphosphate [cytoplasm] → D-Mannose 6-phosphate [cytoplasm] + 2 hydrogenphosphate [periplasm]

259. D-Mannose diffusion extracellular to periplasm
   D-Mannose [extracellular] ⇌ D-Mannose [periplasm]

260. D-mannose transport via PEP:Pyr PTS, periplasmatic
   D-Mannose [periplasm] + Phosphoenolpyruvate [cytoplasm] → D-Mannose 6-phosphate [cytoplasm] + Pyruvate [cytoplasm]

261. L-methionyl-L-alanine diffusion extracellular to periplasm
   L-methionyl-L-alanine [extracellular] ⇌ L-methionyl-L-alanine [periplasm]

262. L-methionyl-L-alanine transport via ABC system, periplasmatic
   ATP [cytoplasm] + Water [cytoplasm] + L-methionyl-L-alanine [periplasm] → ADP [cytoplasm] + proton [cytoplasm] + L-methionyl-L-alanine [cytoplasm] + hydrogenphosphate [cytoplasm]

263. L-methionine-R-sulfoxide diffusion extracellular to periplasm
   L-methionine-R-sulfoxide [extracellular] ⇌ L-methionine-R-sulfoxide [periplasm]

264. L-methionine R-oxide transport via ABC system, periplasmatic
   ATP [cytoplasm] + Water [cytoplasm] + L-methionine-R-sulfoxide [periplasm] → ADP [cytoplasm] + proton [cytoplasm] + L-methionine-R-sulfoxide [cytoplasm] + hydrogenphosphate [cytoplasm]

265. L-Methionine Sulfoxide diffusion extracellular to periplasm
   L-Methionine Sulfoxide [extracellular] ⇌ L-Methionine Sulfoxide [periplasm]

266. L-methionine S-oxide transport via ABC system, periplasmatic
   ATP [cytoplasm] + Water [cytoplasm] + L-Methionine Sulfoxide [periplasm] → ADP [cytoplasm] + proton [cytoplasm] + L-Methionine Sulfoxide [cytoplasm] + hydrogenphosphate [cytoplasm]

267. D-Methionine diffusion extracellular to periplasm
   D-Methionine [extracellular] ⇌ D-Methionine [periplasm]

268. D-methionine transport via ABC system, periplasmatic
   ATP [cytoplasm] + Water [cytoplasm] + D-Methionine [periplasm] → ADP [cytoplasm] + proton [cytoplasm] + D-Methionine [cytoplasm] + hydrogenphosphate [cytoplasm]

269. L-methionine diffusion extracellular to periplasm
   L-methionine [extracellular] ⇌ L-methionine [periplasm]

270. L-methionine transport via ABC system, periplasmatic
   ATP [cytoplasm] + Water [cytoplasm] + L-methionine [periplasm] → ADP [cytoplasm] + proton [cytoplasm] + L-methionine [cytoplasm] + hydrogenphosphate [cytoplasm]

271. magnesium diffusion extracellular to periplasm
   magnesium [extracellular] ⇌ magnesium [periplasm]

272. magnesium transport via ABC system, periplasmatic
   ATP [cytoplasm] + Water [cytoplasm] + magnesium [periplasm] → ADP [cytoplasm] + proton [cytoplasm] + magnesium [cytoplasm] + hydrogenphosphate [cytoplasm]

273. magnesium transport in/out via permease (no H+), periplasmatic
   magnesium [cytoplasm] ⇌ magnesium [periplasm]

274. Mn2+ diffusion extracellular to periplasm
   Mn2+ [extracellular] ⇌ Mn2+ [periplasm]

275. manganese transport via ABC system, periplasmatic
   ATP [cytoplasm] + Water [cytoplasm] + Mn2+ [periplasm] → ADP [cytoplasm] + proton [cytoplasm] + Mn2+ [cytoplasm] + hydrogenphosphate [cytoplasm]

276. manganese transport in via proton symport, periplasmatic
   proton [periplasm] + Mn2+ [periplasm] → proton [cytoplasm] + Mn2+ [cytoplasm]

277. D-Mannitol diffusion extracellular to periplasm
   D-Mannitol [extracellular] ⇌ D-Mannitol [periplasm]

278. mannitol transport via PEP:Pyr PTS, periplasmatic
   D-Mannitol [periplasm] + Phosphoenolpyruvate [cytoplasm] → D-Mannitol 1-phosphate [cytoplasm] + Pyruvate [cytoplasm]

279. 3-(n-Morpholino)Propanesulfonic Acid diffusion extracellular to periplasm
   3-(n-Morpholino)Propanesulfonic Acid [extracellular] ⇌ 3-(n-Morpholino)Propanesulfonic Acid [periplasm]

280. MOPS transport via ABC system, periplasmatic
   ATP [cytoplasm] + Water [cytoplasm] + 3-(n-Morpholino)Propanesulfonic Acid [periplasm] → ADP [cytoplasm] + proton [cytoplasm] + 3-(n-Morpholino)Propanesulfonic Acid [cytoplasm] + hydrogenphosphate [cytoplasm]

281. Menaquinone 7 diffusion extracellular to periplasm
   Menaquinone 7 [extracellular] ⇌ Menaquinone 7 [periplasm]

282. Menaquinone secretion (menaquinone 7), periplasmatic
   Menaquinone 7 [periplasm] → Menaquinone 7 [cytoplasm]

283. methanesulfonate diffusion extracellular to periplasm
   methanesulfonate [extracellular] ⇌ methanesulfonate [periplasm]

284. methanesulfonate transport via ABC system (periplasm), periplasmatic
   ATP [cytoplasm] + Water [cytoplasm] + methanesulfonate [periplasm] → ADP [cytoplasm] + proton [cytoplasm] + methanesulfonate [cytoplasm] + hydrogenphosphate [cytoplasm]

285. Sodium diffusion extracellular to periplasm
   Sodium [extracellular] ⇌ Sodium [periplasm]

286. sodium transport out via proton antiport, periplasmatic
   proton [periplasm] + Sodium [cytoplasm] → proton [cytoplasm] + Sodium [periplasm]

287. Nitrosochloramphenicol diffusion extracellular to periplasm
   Nitrosochloramphenicol [extracellular] ⇌ Nitrosochloramphenicol [periplasm]

288. Nitrosochloramphenicol transport, reversible, hypothetical reaction, periplasmatic
   Nitrosochloramphenicol [periplasm] ⇌ Nitrosochloramphenicol [cytoplasm]

289. Transport of Ammonium ion, periplasmatic
   Ammonium [periplasm] ⇌ Ammonium [cytoplasm]

290. Ammonium diffusion extracellular to periplasm
   Ammonium [extracellular] ⇌ Ammonium [periplasm]

291. NMN diffusion extracellular to periplasm
   NMN [extracellular] ⇌ NMN [periplasm]

292. NMN permease, periplasmatic
   NMN [periplasm] → NMN [cytoplasm]

293. Nitrite diffusion extracellular to periplasm
   Nitrite [extracellular] ⇌ Nitrite [periplasm]

294. nitrite transport in via proton symport, reversible, periplasmatic
   proton [periplasm] + Nitrite [periplasm] ⇌ proton [cytoplasm] + Nitrite [cytoplasm]

295. Nitrate diffusion extracellular to periplasm
   Nitrate [extracellular] ⇌ Nitrate [periplasm]

296. nitrate transport via ABC system, periplasmatic, EC 3.6.3.26
   ATP [cytoplasm] + Water [cytoplasm] + Nitrate [periplasm] → ADP [cytoplasm] + proton [cytoplasm] + Nitrate [cytoplasm] + hydrogenphosphate [cytoplasm]

297. nitrate transport in via proton symport, periplasmatic
   proton [periplasm] + Nitrate [periplasm] → proton [cytoplasm] + Nitrate [cytoplasm]

298. Nitrazepam, Benzalin, Neozepam diffusion extracellular to periplasm
   Nitrazepam, Benzalin, Neozepam [extracellular] ⇌ Nitrazepam, Benzalin, Neozepam [periplasm]

299. Nitrazepam transport, reversible, hypothetical reaction, periplasmatic
   Nitrazepam, Benzalin, Neozepam [periplasm] ⇌ Nitrazepam, Benzalin, Neozepam [cytoplasm]

300. O2 transport in via diffusion, periplasmatic
   O2 [periplasm] → O2 [cytoplasm]

301. O2 diffusion extracellular to periplasm
   O2 [extracellular] ⇌ O2 [periplasm]

302. octadecanoate (n-C18:0) diffusion extracellular to periplasm
   octadecanoate (n-C18:0) [extracellular] ⇌ octadecanoate (n-C18:0) [periplasm]

303. Octadecanoate transport via proton symport, periplasmatic
   proton [periplasm] + octadecanoate (n-C18:0) [periplasm] → proton [cytoplasm] + octadecanoate (n-C18:0) [cytoplasm]

304. Oxalate secretion by diffusion, periplasmatic
   oxalate(2-) [cytoplasm] → oxalate(2-) [periplasm]

305. oxalate(2-) diffusion extracellular to periplasm
   oxalate(2-) [extracellular] ⇌ oxalate(2-) [periplasm]

306. Lead diffusion extracellular to periplasm
   Lead [extracellular] ⇌ Lead [periplasm]

307. Lead (Pb+2) ABC transporter, periplasmatic
   ATP [cytoplasm] + Water [cytoplasm] + Lead [cytoplasm] → ADP [cytoplasm] + proton [cytoplasm] + Lead [periplasm] + hydrogenphosphate [cytoplasm]

308. Protoheme diffusion extracellular to periplasm
   Protoheme [extracellular] ⇌ Protoheme [periplasm]

309. Heme transport via ABC system, periplasmatic
   ATP [cytoplasm] + Water [cytoplasm] + Protoheme [periplasm] → ADP [cytoplasm] + proton [cytoplasm] + Protoheme [cytoplasm] + hydrogenphosphate [cytoplasm]

310. L-phenylalanine diffusion extracellular to periplasm
   L-phenylalanine [extracellular] ⇌ L-phenylalanine [periplasm]

311. L-phenylalanine reversible transport via proton symport, periplasmatic
   proton [periplasm] + L-phenylalanine [periplasm] ⇌ proton [cytoplasm] + L-phenylalanine [cytoplasm]

312. phosphate transport via ABC system, periplasmatic
   ATP [cytoplasm] + Water [cytoplasm] + hydrogenphosphate [periplasm] → ADP [cytoplasm] + proton [cytoplasm] + 2 hydrogenphosphate [cytoplasm]

313. PIt6b irreversible, periplasmatic
   proton [periplasm] + hydrogenphosphate [periplasm] → proton [cytoplasm] + hydrogenphosphate [cytoplasm]

314. PIt7ir, periplasmatic
   3 Sodium [periplasm] + hydrogenphosphate [periplasm] → 3 Sodium [cytoplasm] + hydrogenphosphate [cytoplasm]

315. hydrogenphosphate diffusion extracellular to periplasm
   hydrogenphosphate [extracellular] ⇌ hydrogenphosphate [periplasm]

316. (R)-Pantothenate diffusion extracellular to periplasm
   (R)-Pantothenate [extracellular] ⇌ (R)-Pantothenate [periplasm]

317. Pantothenate sodium symporter, periplasmatic
   Sodium [periplasm] + (R)-Pantothenate [periplasm] → Sodium [cytoplasm] + (R)-Pantothenate [cytoplasm]

318. Diphosphate export via proton symport, periplasmatic
   proton [cytoplasm] + Diphosphate [cytoplasm] → proton [periplasm] + Diphosphate [periplasm]

319. Diphosphate diffusion extracellular to periplasm
   Diphosphate [extracellular] ⇌ Diphosphate [periplasm]

320. Phenylpropanoate diffusion extracellular to periplasm
   Phenylpropanoate [extracellular] ⇌ Phenylpropanoate [periplasm]

321. 3-phenylpropionate transport via proton symport, reversible, periplasmatic
   proton [periplasm] + Phenylpropanoate [periplasm] ⇌ proton [cytoplasm] + Phenylpropanoate [cytoplasm]

322. L-proline diffusion extracellular to periplasm
   L-proline [extracellular] ⇌ L-proline [periplasm]

323. Transport of Proline via Pat4, periplasmatic
   L-proline [periplasm] ⇌ L-proline [cytoplasm]

324. L-proline transport via ABC system, periplasmatic
   ATP [cytoplasm] + Water [cytoplasm] + L-proline [periplasm] → ADP [cytoplasm] + proton [cytoplasm] + hydrogenphosphate [cytoplasm] + L-proline [cytoplasm]

325. L proline transport in via proton symport, periplasmatic
   proton [periplasm] + L-proline [periplasm] → proton [cytoplasm] + L-proline [cytoplasm]

326. Na+/Proline-L Symporter, periplasmatic
   Sodium [periplasm] + L-proline [periplasm] → Sodium [cytoplasm] + L-proline [cytoplasm]

327. Putrescine diffusion extracellular to periplasm
   Putrescine [extracellular] ⇌ Putrescine [periplasm]

328. Putrescine-ABC transport, periplasmatic, EC 3.6.3.31
   ATP [cytoplasm] + Water [cytoplasm] + Putrescine [periplasm] → ADP [cytoplasm] + proton [cytoplasm] + hydrogenphosphate [cytoplasm] + Putrescine [cytoplasm]

329. R406 diffusion extracellular to periplasm
   R406 [extracellular] ⇌ R406 [periplasm]

330. R788 (Fostamatinib) diffusion extracellular to periplasm
   R788 (Fostamatinib) [extracellular] ⇌ R788 (Fostamatinib) [periplasm]

331. D-ribose diffusion extracellular to periplasm
   D-ribose [extracellular] ⇌ D-ribose [periplasm]

332. D-ribose transport via ABC system, periplasmatic, EC 3.6.3.17
   ATP [cytoplasm] + Water [cytoplasm] + D-ribose [periplasm] → ADP [cytoplasm] + proton [cytoplasm] + hydrogenphosphate [cytoplasm] + D-ribose [cytoplasm]

333. D-ribose transport out via ABC system, periplasmatic
   ATP [cytoplasm] + Water [cytoplasm] + D-ribose [cytoplasm] → ADP [cytoplasm] + proton [cytoplasm] + hydrogenphosphate [cytoplasm] + D-ribose [periplasm]

334. L-Rhamnose diffusion extracellular to periplasm
   L-Rhamnose [extracellular] ⇌ L-Rhamnose [periplasm]

335. L-rhamnose transport via proton symport, periplasmatic
   proton [periplasm] + L-Rhamnose [periplasm] ⇌ proton [cytoplasm] + L-Rhamnose [cytoplasm]

336. Salicin diffusion extracellular to periplasm
   Salicin [extracellular] ⇌ Salicin [periplasm]

337. salicin transport via PEP:Pyr PTS, periplasmatic
   Phosphoenolpyruvate [cytoplasm] + Salicin [periplasm] → Pyruvate [cytoplasm] + Salicin 6-phosphate [cytoplasm]

338. D-glucitol diffusion extracellular to periplasm
   D-glucitol [extracellular] ⇌ D-glucitol [periplasm]

339. D sorbitol transport via PEPPyr PTS, periplasmatic
   Phosphoenolpyruvate [cytoplasm] + D-glucitol [periplasm] → Pyruvate [cytoplasm] + D-Sorbitol 6-phosphate [cytoplasm]

340. D-serine diffusion extracellular to periplasm
   D-serine [extracellular] ⇌ D-serine [periplasm]

341. d_Serine transport via proton symport, periplasmatic
   proton [periplasm] + D-serine [periplasm] ⇌ proton [cytoplasm] + D-serine [cytoplasm]

342. L-serine diffusion extracellular to periplasm
   L-serine [extracellular] ⇌ L-serine [periplasm]

343. L-serine reversible transport via proton symport, periplasmatic
   proton [periplasm] + L-serine [periplasm] ⇌ proton [cytoplasm] + L-serine [cytoplasm]

344. Siroheme diffusion extracellular to periplasm
   Siroheme [extracellular] ⇌ Siroheme [periplasm]

345. Siroheme transport via ABC system, periplasmatic
   ATP [cytoplasm] + Water [cytoplasm] + Siroheme [periplasm] → ADP [cytoplasm] + proton [cytoplasm] + hydrogenphosphate [cytoplasm] + Siroheme [cytoplasm]

346. sulfate diffusion extracellular to periplasm
   sulfate [extracellular] ⇌ sulfate [periplasm]

347. sulfate transport in via proton symport, periplasmatic
   proton [periplasm] + sulfate [periplasm] ⇌ proton [cytoplasm] + sulfate [cytoplasm]

348. sulfate transport via ABC system, periplasmatic, EC 3.6.3.25
   ATP [cytoplasm] + Water [cytoplasm] + sulfate [periplasm] → ADP [cytoplasm] + proton [cytoplasm] + hydrogenphosphate [cytoplasm] + sulfate [cytoplasm]

349. Spermidine diffusion extracellular to periplasm
   Spermidine [extracellular] ⇌ Spermidine [periplasm]

350. spermidine transport via ABC system, periplasmatic, EC 3.6.3.31
   ATP [cytoplasm] + Water [cytoplasm] + Spermidine [periplasm] → ADP [cytoplasm] + proton [cytoplasm] + hydrogenphosphate [cytoplasm] + Spermidine [cytoplasm]

351. Succinate diffusion extracellular to periplasm
   Succinate [extracellular] ⇌ Succinate [periplasm]

352. succinate transport via proton symport (2 H), periplasmatic
   2 proton [periplasm] + Succinate [periplasm] → 2 proton [cytoplasm] + Succinate [cytoplasm]

353. succinate transport via proton symport, periplasmatic
   proton [periplasm] + Succinate [periplasm] ⇌ proton [cytoplasm] + Succinate [cytoplasm]

354. Succintate transport via proton symport (3 H), periplasmatic
   3 proton [periplasm] + Succinate [periplasm] → 3 proton [cytoplasm] + Succinate [cytoplasm]

355. Sucrose diffusion extracellular to periplasm
   Sucrose [extracellular] ⇌ Sucrose [periplasm]

356. sucrose transport via PEP:Pyr PTS, periplasmatic
   Phosphoenolpyruvate [cytoplasm] + Sucrose [periplasm] → Pyruvate [cytoplasm] + Sucrose 6-phosphate [cytoplasm]

357. sulfoacetate diffusion extracellular to periplasm
   sulfoacetate [extracellular] ⇌ sulfoacetate [periplasm]

358. sulfoacetate transport via ABC system, periplasmatic
   ATP [cytoplasm] + Water [cytoplasm] + sulfoacetate [periplasm] → ADP [cytoplasm] + proton [cytoplasm] + hydrogenphosphate [cytoplasm] + sulfoacetate [cytoplasm]

359. Taurine diffusion extracellular to periplasm
   Taurine [extracellular] ⇌ Taurine [periplasm]

360. taurine transport via ABC system, periplasmatic, EC 3.6.3.36
   ATP [cytoplasm] + Water [cytoplasm] + Taurine [periplasm] → ADP [cytoplasm] + proton [cytoplasm] + hydrogenphosphate [cytoplasm] + Taurine [cytoplasm]

361. Thiamin diffusion extracellular to periplasm
   Thiamin [extracellular] ⇌ Thiamin [periplasm]

362. thiamine transport via ABC system, periplasmatic
   ATP [cytoplasm] + Water [cytoplasm] + Thiamin [periplasm] → ADP [cytoplasm] + proton [cytoplasm] + hydrogenphosphate [cytoplasm] + Thiamin [cytoplasm]

363. Thiamine Transport in via Proton Antiport, periplasmatic
   proton [cytoplasm] + Thiamin [periplasm] ⇌ proton [periplasm] + Thiamin [cytoplasm]

364. Thymidine diffusion extracellular to periplasm
   Thymidine [extracellular] ⇌ Thymidine [periplasm]

365. Thymidine Transport in via Proton Symport Reversible, periplasmatic
   proton [periplasm] + Thymidine [periplasm] ⇌ proton [cytoplasm] + Thymidine [cytoplasm]

366. Trehalose diffusion extracellular to periplasm
   Trehalose [extracellular] ⇌ Trehalose [periplasm]

367. trehalose transport via PEP:Pyr PTS, periplasmatic, EC 2.7.1.69
   Phosphoenolpyruvate [cytoplasm] + Trehalose [periplasm] → Pyruvate [cytoplasm] + alpha,alpha-Trehalose 6-phosphate [cytoplasm]

368. L-tryptophan diffusion extracellular to periplasm
   L-tryptophan [extracellular] ⇌ L-tryptophan [periplasm]

369. L-tryptophan reversible transport via proton symport, periplasmatic
   proton [periplasm] + L-tryptophan [periplasm] ⇌ proton [cytoplasm] + L-tryptophan [cytoplasm]

370. thiosulfate(2-) diffusion extracellular to periplasm
   thiosulfate(2-) [extracellular] ⇌ thiosulfate(2-) [periplasm]

371. thiosulfate transport via ABC system, periplasmatic, EC 3.6.3.25
   ATP [cytoplasm] + Water [cytoplasm] + thiosulfate(2-) [periplasm] → ADP [cytoplasm] + proton [cytoplasm] + hydrogenphosphate [cytoplasm] + thiosulfate(2-) [cytoplasm]

372. tetradecanoate (n-C14:0) diffusion extracellular to periplasm
   tetradecanoate (n-C14:0) [extracellular] ⇌ tetradecanoate (n-C14:0) [periplasm]

373. Tetradecanoate transport via proton symport, periplasmatic
   proton [periplasm] + tetradecanoate (n-C14:0) [periplasm] → proton [cytoplasm] + tetradecanoate (n-C14:0) [cytoplasm]

374. L-tyrosine diffusion extracellular to periplasm
   L-tyrosine [extracellular] ⇌ L-tyrosine [periplasm]

375. L-tyrosine reversible transport via proton symport, periplasmatic
   proton [periplasm] + L-tyrosine [periplasm] ⇌ proton [cytoplasm] + L-tyrosine [cytoplasm]

376. uracil diffusion extracellular to periplasm
   uracil [extracellular] ⇌ uracil [periplasm]

377. uracil transport in via proton symport, periplasmatic
   proton [periplasm] + uracil [periplasm] → proton [cytoplasm] + uracil [cytoplasm]

378. Uridine diffusion extracellular to periplasm
   Uridine [extracellular] ⇌ Uridine [periplasm]

379. Uridine Transport in via Proton Symport Reversible, periplasmatic
   proton [periplasm] + Uridine [periplasm] ⇌ proton [cytoplasm] + Uridine [cytoplasm]

380. L-valine diffusion extracellular to periplasm
   L-valine [extracellular] ⇌ L-valine [periplasm]

381. L-valine transport via ABC system, periplasmatic
   ATP [cytoplasm] + Water [cytoplasm] + L-valine [periplasm] → ADP [cytoplasm] + proton [cytoplasm] + hydrogenphosphate [cytoplasm] + L-valine [cytoplasm]

382. L-valine reversible transport via proton symport, periplasmatic
   proton [periplasm] + L-valine [periplasm] ⇌ proton [cytoplasm] + L-valine [cytoplasm]

383. Xanthine diffusion extracellular to periplasm
   Xanthine [extracellular] ⇌ Xanthine [periplasm]

384. xanthine transport in via proton symport, periplasmatic
   proton [periplasm] + Xanthine [periplasm] → proton [cytoplasm] + Xanthine [cytoplasm]

385. aldehydo-D-xylose diffusion extracellular to periplasm
   aldehydo-D-xylose [extracellular] ⇌ aldehydo-D-xylose [periplasm]

386. D-xylose transport via ABC system, periplasmatic
   ATP [cytoplasm] + Water [cytoplasm] + aldehydo-D-xylose [periplasm] → ADP [cytoplasm] + proton [cytoplasm] + hydrogenphosphate [cytoplasm] + aldehydo-D-xylose [cytoplasm]

387. D-Xylose Reversible Transport, periplasmatic
   aldehydo-D-xylose [periplasm] ⇌ aldehydo-D-xylose [cytoplasm]

388. Zinc diffusion extracellular to periplasm
   Zinc [extracellular] ⇌ Zinc [periplasm]

389. zinc transport via ABC system, periplasmatic, EC 3.6.3.5
   ATP [cytoplasm] + Water [cytoplasm] + Zinc [periplasm] → ADP [cytoplasm] + proton [cytoplasm] + hydrogenphosphate [cytoplasm] + Zinc [cytoplasm]